A KEGG organism pathway
Organism: Apis florea (little honeybee) (Eukaryotes > Animals > Insects > Hymenoptera)
Genes are placed on KEGG's reference pathway by orthology. The organism may not use every step.

[Reaction sequence 1]
(1) Starch => D-Glucose 1-phosphate. Starch + Orthophosphate <=> Amylose + D-Glucose 1-phosphate (R02111, EC 2.4.1.1). Catalysed by glycogen phosphorylase: Glyp (100866248); glycogen debranching enzyme: 100867143.
(2) D-Glucose 1-phosphate <=> D-Glucose 6-phosphate (R08639, EC 5.4.2.2). Catalysed by phosphoglucomutase: Pgm1 (100868133).

[Reaction sequence 2 (genes listed for only part of it)]
(1) D-Glucose 1-phosphate => UDP-glucose. UTP + D-Glucose 1-phosphate <=> Diphosphate + UDP-glucose (R00289, EC 2.7.7.9). Catalysed by UTP--glucose-1-phosphate uridylyltransferase: UGP (100870024).
(2) UDP-glucose => Amylose. UDP-glucose + Amylose <=> UDP + Amylose (R00292, EC 2.4.1.11). Catalysed by glycogen synthase: GlyS (100868863).
(3) From the substrate of step 1: D-Glucose 1-phosphate => ADP-glucose. Reaction R00948. No gene is listed for this step.
(4) ADP-glucose => Amylose. Reaction R02421. No gene is listed for this step.
(5) Amylose <=> Starch (R02110, EC 2.4.1.18). Catalysed by 1,4-alpha-glucan branching enzyme: AGBE (100868935).

[Further reactions]
* D-Glucose => D-Glucose 6-phosphate. ATP + D-Glucose <=> ADP + D-Glucose 6-phosphate (R00299, EC 2.7.1.1). Catalysed by hexokinase: Hex-A (100864724), 116413876.
* alpha,alpha-Trehalose => D-Glucose. alpha,alpha-Trehalose + H2O <=> 2 D-Glucose (R00010, EC 3.2.1.28). Catalysed by alpha,alpha-trehalase: 100867850, 100872434.
* D-Glucose 6-phosphate <=> D-Fructose 6-phosphate (R00771, EC 5.3.1.9). Catalysed by glucose-6-phosphate isomerase: Pgi (100872835).
* UDP-glucose + D-Glucose 6-phosphate => alpha,alpha'-Trehalose 6-phosphate. UDP-glucose + alpha-D-Glucose 6-phosphate <=> UDP + alpha,alpha'-Trehalose 6-phosphate (R02737, EC 2.4.1.15). Catalysed by trehalose 6-phosphate synthase/phosphatase: Tps1 (100865289).
* alpha,alpha'-Trehalose 6-phosphate => alpha,alpha-Trehalose. alpha,alpha'-Trehalose 6-phosphate + H2O <=> alpha,alpha-Trehalose + Orthophosphate (R02778, EC 3.1.3.12). Catalysed by trehalose 6-phosphate synthase/phosphatase: Tps1.
* Cellobiose => D-Glucose. Cellobiose + H2O <=> 2 D-Glucose (R00306, EC 3.2.1.21). Catalysed by beta-glucosidase: 105735841.
* Cellulose => Cellodextrin. Cellulose + H2O <=> Cellulose + Cellodextrin (R11307, EC 3.2.1.4). Catalysed by endoglucanase: 100871445.
* Cellodextrin => Cellobiose + D-Glucose. Cellodextrin + (n-2) H2O <=> (n-2) D-Glucose + Cellobiose (R02887, EC 3.2.1.21). Catalysed by beta-glucosidase: 105735841.
* Cellodextrin <=> Cellobiose (R11308, EC 3.2.1.4). Catalysed by endoglucanase: 100871445.
* Starch <=> Dextrin + Maltose (R02112, EC 3.2.1.1). Catalysed by alpha-amylase: 100864360, 105737072.
* Maltose => D-Glucose. Maltose + H2O <=> 2 D-Glucose (R00028, EC 3.2.1.20). Catalysed by alpha-glucosidase: Hbg2 (100864661), Hbg3 (100869622); lysosomal alpha-glucosidase: 100864817.
* Maltodextrin => Maltose. Maltodextrin + H2O <=> Maltose (R11262, EC 3.2.1.1). Catalysed by alpha-amylase: 100864360, 105737072.
* Sucrose => D-Glucose + D-Fructose. Sucrose + H2O <=> D-Fructose + D-Glucose (R00801, EC 3.2.1.20). Catalysed by alpha-glucosidase: Hbg2, Hbg3; lysosomal alpha-glucosidase: 100864817.
* D-Fructose => D-Fructose 6-phosphate. ATP + D-Fructose <=> ADP + D-Fructose 6-phosphate (R00760, EC 2.7.1.1). Catalysed by hexokinase: Hex-A, 116413876.
* beta-D-Glucoside => D-Glucose. beta-D-Glucoside + H2O <=> D-Glucose + ROH (R03527, EC 3.2.1.21). Catalysed by beta-glucosidase: 105735841.

[Other genes on the map]
* Pgm2a (100868224): glucose 1,6-bisphosphate synthase isoform X1 [K15779; EC 5.4.2.2, 5.4.2.7]

The pathway described above: Starch and sucrose metabolism - Apis florea (little honeybee)
KEGG pathway aflr00500
Class: Metabolism > Carbohydrate metabolism

[Modules complete in this genome]
* Glycogen degradation, glycogen => glucose-6P (M00855)
